# Protein biosynthesis > ribosome biogenesis > rRNA biosynthesis > ITS2 rRNA removal

Organism: Lactuca sativa
Source: MapMan bin assignment (PLAZA 5.0)

Protein biosynthesis > ribosome biogenesis > rRNA biosynthesis > ITS2 rRNA removal > pre-rRNA cleavage factor (LAS1) (1):
- Lsat_1_v5_gn_2_33000

Protein biosynthesis > ribosome biogenesis > rRNA biosynthesis > ITS2 rRNA removal > polynucleotide kinase (GRC3) (2):
- Lsat_1_v5_gn_5_17360
- Lsat_1_v5_gn_1_11340

Protein biosynthesis > ribosome biogenesis > rRNA biosynthesis > ITS2 rRNA removal > rRNA processing factor (APUM24) (1):
Lsat_1_v5_gn_6_76160

Identifier: 17.1.1.9
Parent bin: Protein biosynthesis > ribosome biogenesis > rRNA biosynthesis
Child terms with annotated genes: Protein biosynthesis > ribosome biogenesis > rRNA biosynthesis > ITS2 rRNA removal > pre-rRNA cleavage factor (LAS1) (1); Protein biosynthesis > ribosome biogenesis > rRNA biosynthesis > ITS2 rRNA removal > polynucleotide kinase (GRC3) (2); Protein biosynthesis > ribosome biogenesis > rRNA biosynthesis > ITS2 rRNA removal > rRNA processing factor (APUM24) (1)
